One subsystem of KBase model GCF_000017945.1, a genome-scale metabolic model of Ignicoccus hospitalis KIN4/I: 10 reactions and 2 genes.
The model file names no subsystems; reactions are grouped by the subsystem or pathway that their identifiers have in BiGG, VMH, KEGG or MetaCyc, so a group may be only a fragment of its pathway.

reaction | equation | compartment | EC | gene rule | PMID
chorismate:L-glutamine aminotransferase | L-Glutamine + Chorismate <-> L-Glutamate + ADC | cytosol | 2.6.1.85 | IGNI_RS02415 | -
7,8-dihydropteroate:L-glutamate ligase (ADP-forming) | ATP + L-Glutamate + Dihydropteroate -> ADP + Phosphate + H+ + Dihydrofolate | cytosol | 6.3.2.12, 6.3.2.17 | - | -
4-amino-4-deoxychorismate pyruvate-lyase | ADC -> Pyruvate + H+ + ABEE | cytosol | 4.1.3.38 | - | -
2-amino-4-hydroxy-6-hydroxymethyl-7,8-dihydropteridine:4-aminobenzoate 2-amino-4-hydroxydihydropteridine-6-methenyltransferase | ABEE + 6-hydroxymethyl dihydropterin -> H2O + Dihydropteroate | cytosol | 2.5.1.15 | - | -
GTP 8,9-hydrolase | H2O + GTP -> Formamidopyrimidine nucleoside triphosphate | cytosol | 3.5.4.16 | folE [IGNI_RS03295] | -
formamidopyrimidine nucleoside triphosphate amidohydrolase | H2O + Formamidopyrimidine nucleoside triphosphate <-> Formate + H+ + 2,5-Diaminopyrimidine nucleoside triphosphate | cytosol | 3.5.4.16 | folE [IGNI_RS03295] | -
2,5-Diaminopyrimidine nucleoside triphosphate mutase | 2,5-Diaminopyrimidine nucleoside triphosphate <-> 2,5-Diamino-6-(5'-triphosphoryl-3',4'-trihydroxy-2'-oxopentyl)- amino-4-oxopyrimidine | cytosol | 3.5.4.16 | folE [IGNI_RS03295] | -
2-Amino-4-hydroxy-6-(erythro-1,2,3-trihydroxypropyl) dihydropteridine triphosphate hydrolase | 2,5-Diamino-6-(5'-triphosphoryl-3',4'-trihydroxy-2'-oxopentyl)- amino-4-oxopyrimidine -> H2O + 7,8-Dihydroneopterin 3'-triphosphate | cytosol | 3.5.4.16 | folE [IGNI_RS03295] | -
2-Amino-4-hydroxy-6-(erythro-1,2,3-trihydroxypropyl) dihydropteridine triphosphate phosphohydrolase (alkaline optimum) | 3 H2O + 7,8-Dihydroneopterin 3'-triphosphate -> 3 Phosphate + 3 H+ + Dihydroneopterin | cytosol | 3.1.3.1 | - | -
2-amino-4-hydroxy-6-(D-erythro-1,2,3-trihydroxypropyl)-7,8-dihydropteridine glycolaldehyde-lyase | Dihydroneopterin -> Glycolaldehyde + 6-hydroxymethyl dihydropterin | cytosol | 4.1.2.25 | - | -

Genes: folE, IGNI_RS02415

Subsystem: Folate biosynthesis